Hydrogen sulfide biosynthesis in Myxococcus llanfairpwllgwyngyllgogerychwyrndrobwllllantysiliogogogochensis

Class: Sulfur metabolism. Proteins placed by automatic annotation (unreviewed entries).

Sub-pathway: sulfite from sulfate
Step 1 of 3: sulfate adenylyltransferase (EC 2.7.7.4). Genes: cysD (FJV41_22730, A0A540WXF2)
  sulfate + ATP + H(+) = adenosine 5'-phosphosulfate + diphosphate [RHEA:18133]
Step 2 of 3: adenylyl-sulfate kinase (EC 2.7.1.25). Genes: cysC (FJV41_23605, A0A540WWX4), cysC (FJV41_22230, A0A540WZ79)
  adenosine 5'-phosphosulfate + ATP = 3'-phosphoadenylyl sulfate + ADP + H(+) [RHEA:24152]

Sub-pathway: hydrogen sulfide from sulfite (NADPH route)
Step 1 of 1: assimilatory sulfite reductase (NADPH) (EC 1.8.1.2). Genes: FJV41_22720 (A0A540WXD9), cysI (FJV41_22715, A0A540WXE3)
  hydrogen sulfide + 3 NADP(+) + 3 H2O = sulfite + 3 NADPH + 4 H(+) [RHEA:13801]
